A KEGG organism pathway
Organism: Vagococcus hydrophili (Prokaryotes > Bacteria > Bacilli > Vagococcus)
Genes are placed on KEGG's reference pathway by orthology. The organism may not use every step.

[Reactions]
- Nicotinate D-ribonucleotide <=> Deamino-NAD+. ATP + Nicotinate D-ribonucleotide <=> Diphosphate + Deamino-NAD+ (R03005, EC 2.7.7.18). Catalysed by nicotinate-nucleotide adenylyltransferase: G7082_10255.
- Deamino-NAD+ => NAD+. ATP + Deamino-NAD+ + Ammonia <=> AMP + Diphosphate + NAD+ (R00189, EC 6.3.1.5). Catalysed by NAD+ synthase: nadE (G7082_00445).
- Nicotinate D-ribonucleotide <=> Nicotinate. Nicotinate D-ribonucleotide + Diphosphate + ADP + Orthophosphate <=> Nicotinate + 5-Phospho-alpha-D-ribose 1-diphosphate + ATP + H2O + H+ (R01724, EC 6.3.4.21). Catalysed by nicotinate phosphoribosyltransferase: G7082_02980.
- Nicotinate D-ribonucleotide => Nicotinate D-ribonucleoside. Nicotinate D-ribonucleotide + H2O <=> Nicotinate D-ribonucleoside + Orthophosphate (R03346, EC 3.1.3.5). Catalysed by 5'-nucleotidase: G7082_08030.
- Nicotinate D-ribonucleoside <=> Nicotinate. Nicotinate D-ribonucleoside + Orthophosphate <=> Nicotinate + alpha-D-Ribose 1-phosphate + H+ (R02295, EC 2.4.2.1). Catalysed by purine-nucleoside phosphorylase: G7082_04965; purine-nucleoside phosphorylase: deoD (G7082_04960).
- Nicotinamide D-ribonucleotide <=> NAD+. ATP + Nicotinamide D-ribonucleotide <=> Diphosphate + NAD+ (R00137, EC 2.7.7.18). Catalysed by nicotinate-nucleotide adenylyltransferase: G7082_10255.
- NAD+ => NADP+. ATP + NAD+ <=> ADP + NADP+ (R00104, EC 2.7.1.23). Catalysed by NAD+ kinase: G7082_03215.
- NAD+ => Nicotinamide. NAD+ + Histone N6-acetyl-L-lysine + H2O <=> Nicotinamide + Histone-L-lysine + O-Acetyl-ADP-ribose + H+ (R10633, EC 2.3.1.286). Catalysed by NAD-dependent protein deacetylase/lipoamidase: G7082_04790.
- NAD+ => Nicotinamide. NAD+ + Protein N6-acetyl-L-lysine + H2O <=> Nicotinamide + Protein lysine + O-Acetyl-ADP-ribose + H+ (R10634, EC 2.3.1.286). Catalysed by NAD-dependent protein deacetylase/lipoamidase: G7082_04790.
- Nicotinamide D-ribonucleotide => Nicotinamide-beta-riboside. Nicotinamide D-ribonucleotide + H2O <=> Nicotinamide-beta-riboside + Orthophosphate (R02323, EC 3.1.3.5). Catalysed by 5'-nucleotidase: G7082_08030.
- Nicotinamide-beta-riboside <=> Nicotinamide. Nicotinamide-beta-riboside + Orthophosphate <=> Nicotinamide + alpha-D-Ribose 1-phosphate (R02294, EC 2.4.2.1). Catalysed by purine-nucleoside phosphorylase: G7082_04965; purine-nucleoside phosphorylase: deoD.

Name of this pathway: Nicotinate and nicotinamide metabolism - Vagococcus hydrophili
KEGG pathway vhy00760
Class: Metabolism > Metabolism of cofactors and vitamins
